Polypeptide chain elongation in Phycomyces blakesleeanus NRRL 1555(-)

Class: Protein biosynthesis. Proteins placed by automatic annotation (unreviewed entries).

Member. Genes: PHYBLDRAFT_120834 (A0A162V9I0), PHYBLDRAFT_176829 (A0A167PRA4)
  ATP + H2O = ADP + phosphate + H(+) [RHEA:13065]
Other members. Genes: MEF1 (PHYBLDRAFT_176877, A0A162UZY9)
